Carbohydrate-active enzymes of one genome, by CAZy family (locus or protein name [GenBank protein]).
Glycoside Hydrolases (GH) in 277 proteins; GlycosylTransferases (GT) in 89 proteins; Polysaccharide Lyases (PL) in 25 proteins; Carbohydrate Esterases (CE) in 24 proteins; Carbohydrate-Binding Modules (CBM) in 45 proteins

GH2 (25): NFE52_09380 [WWE56516.1]; NFE52_16165 [WWE53271.1]; NFE52_04355 [WWE55589.1]; NFE52_17580 [WWE53535.1]; NFE52_21360 [WWE54235.1]; NFE52_15005 [WWE53053.1]; NFE52_03295 [WWE55390.1]; NFE52_12775 [WWE52639.1]; NFE52_09940 [WWE56627.1]; NFE52_09930 [WWE56625.1]; NFE52_05625 [WWE55826.1]; NFE52_10215 [WWE56681.1]; NFE52_09900 [WWE56619.1]; NFE52_05965 [WWE55884.1]; NFE52_02885 [WWE55316.1]; NFE52_05990 [WWE56958.1]; NFE52_22140 [WWE54383.1]; NFE52_09965 [WWE56632.1]; NFE52_16260 [WWE53289.1]; NFE52_12665 [WWE52620.1]; NFE52_10525 [WWE56741.1]; NFE52_07115 [WWE56095.1]; NFE52_22100 [WWE54376.1]; NFE52_16170 [WWE53272.1]; NFE52_14990 [WWE53050.1]
GH2+CBM32 (2): NFE52_09505 [WWE56541.1]; NFE52_08335 [WWE56321.1]
GH3 (9): NFE52_03030 (BglX) [WWE55343.1]; NFE52_22150 [WWE54385.1]; NFE52_04320 [WWE55582.1]; NFE52_22755 (BglX) [WWE54491.1]; NFE52_05540 [WWE55810.1]; NFE52_04250 [WWE55568.1]; NFE52_08300 [WWE56314.1]; NFE52_12935 [WWE56995.1]; NFE52_22160 [WWE54387.1]
GH13 (6): NFE52_17360 [WWE53498.1]; NFE52_02385 [WWE55217.1]; NFE52_21555 (PulA) [WWE54273.1]; NFE52_17350 [WWE53496.1]; NFE52_12810 [WWE52646.1]; NFE52_12805 (PulA) [WWE52645.1]
GH13+CBM58+GH13 (1): NFE52_02415 [WWE55223.1]
GH16 (2): NFE52_06135 [WWE55915.1]; NFE52_07330 [WWE56130.1]
GH16+GH43 (1): NFE52_02485 [WWE55237.1]
GH18 (12): NFE52_09140 [WWE56469.1]; NFE52_15945 [WWE53232.1]; NFE52_12910 [WWE52663.1]; NFE52_06130 [WWE55914.1]; NFE52_19325 [WWE53857.1]; NFE52_15895 [WWE53223.1]; NFE52_05315 [WWE55769.1]; NFE52_05340 [WWE55774.1]; NFE52_15925 [WWE53228.1]; NFE52_11340 [WWE56896.1]; NFE52_19320 [WWE53856.1]; NFE52_02140 [WWE55170.1]
GH20 (14): NFE52_08550 [WWE56358.1]; NFE52_12760 [WWE56992.1]; NFE52_01345 [WWE55019.1]; NFE52_21335 [WWE54231.1]; NFE52_21365 [WWE54236.1]; NFE52_02890 [WWE55317.1]; NFE52_15875 [WWE53219.1]; NFE52_19040 [WWE53802.1]; NFE52_11275 [WWE56885.1]; NFE52_14995 [WWE53051.1]; NFE52_15000 [WWE53052.1]; NFE52_11005 [WWE56833.1]; NFE52_05295 [WWE55765.1]; NFE52_14980 [WWE53049.1]
GH23 (2): NFE52_13650 [WWE57003.1]; NFE52_11675 [WWE52438.1]
GH23+CBM50 (1): NFE52_09265 [WWE56494.1]
GH24 (2): NFE52_23830 [WWE54697.1]; NFE52_07830 [WWE56224.1]
GH25 (1): NFE52_14185 [WWE52899.1]
GH27 (2): NFE52_11995 [WWE52496.1]; NFE52_05225 [WWE55753.1]
GH27+CBM35 (2): NFE52_09950 [WWE56629.1]; NFE52_07210 [WWE56109.1]
GH28 (9): NFE52_09890 [WWE56617.1]; NFE52_09750 [WWE56590.1]; NFE52_09880 [WWE56615.1]; NFE52_09910 [WWE56621.1]; NFE52_16040 [WWE53249.1]; NFE52_09960 [WWE56631.1]; NFE52_00825 [WWE54926.1]; NFE52_09920 [WWE56623.1]; NFE52_10245 [WWE56687.1]
GH29 (9): NFE52_00230 [WWE54810.1]; NFE52_09815 [WWE56603.1]; NFE52_22620 [WWE54471.1]; NFE52_12930 [WWE52667.1]; NFE52_01925 [WWE55128.1]; NFE52_02570 [WWE55254.1]; NFE52_21355 [WWE57048.1]; NFE52_08985 [WWE56975.1]; NFE52_05620 [WWE55825.1]
GH30 (4): NFE52_04260 [WWE55570.1]; NFE52_05370 [WWE55780.1]; NFE52_01185 [WWE54994.1]; NFE52_05445 [WWE55794.1]
GH31 (7): NFE52_02590 [WWE55258.1]; NFE52_04325 [WWE55583.1]; NFE52_12000 [WWE52497.1]; NFE52_05120 [WWE55732.1]; NFE52_00765 [WWE54914.1]; NFE52_14335 [WWE52928.1]; NFE52_05125 [WWE55733.1]
GH31+CBM32 (1): NFE52_04910 [WWE55693.1]
GH32 (4): NFE52_05140 [WWE55736.1]; NFE52_22055 [WWE54368.1]; NFE52_22085 [WWE54373.1]; NFE52_22060 [WWE57052.1]
GH35 (1): NFE52_09980 [WWE56635.1]
GH35+CBM32 (2): NFE52_14100 [WWE52882.1]; NFE52_02615 [WWE55263.1]
GH36 (3): NFE52_04995 [WWE55709.1]; NFE52_05005 [WWE55711.1]; NFE52_01930 [WWE55129.1]
GH38 (1): NFE52_09495 [WWE56539.1]
GH38+CBM32 (1): NFE52_02030 [WWE55149.1]
GH43 (17): NFE52_14470 [WWE52955.1]; NFE52_14425 [WWE52946.1]; NFE52_02535 [WWE55247.1]; NFE52_14460 [WWE52953.1]; NFE52_13975 [WWE52857.1]; NFE52_02480 [WWE55236.1]; NFE52_03275 [WWE56932.1]; NFE52_13980 [WWE52858.1]; NFE52_03285 [WWE55388.1]; NFE52_05995 [WWE55889.1]; NFE52_05950 [WWE56956.1]; NFE52_16025 [WWE53246.1]; NFE52_05925 [WWE55878.1]; NFE52_22760 [WWE54492.1]; NFE52_02610 [WWE55262.1]; NFE52_03495 [WWE55425.1]; NFE52_05665 [WWE55833.1]
GH43+CBM32 (1): NFE52_00775 [WWE54916.1]
GH43+CBM91 (4): NFE52_13190 [WWE52711.1]; NFE52_02555 [WWE55251.1]; NFE52_09610 [WWE56562.1]; NFE52_10235 [WWE56685.1]
GH43+CBM91+GH43 (1): NFE52_02605 [WWE55261.1]
GH43+CBMnc (1): NFE52_02575 [WWE55255.1]
GH43+GH42 (1): NFE52_09905 [WWE56620.1]
GH51 (3): NFE52_02600 [WWE55260.1]; NFE52_14465 [WWE52954.1]; NFE52_14380 [WWE52937.1]
GH53 (1): NFE52_12670 [WWE52621.1]
GH57 (1): NFE52_10845 [WWE56801.1]
GH66 (1): NFE52_05115 [WWE55731.1]
GH73 (1): NFE52_08050 [WWE56267.1]
GH73+CBM50 (1): NFE52_20890 [WWE54148.1]
GH76 (7): NFE52_03470 [WWE55421.1]; NFE52_01990 [WWE55141.1]; NFE52_03270 [WWE55387.1]; NFE52_22815 [WWE54502.1]; NFE52_05955 [WWE55883.1]; NFE52_04315 [WWE55581.1]; NFE52_01945 [WWE55132.1]
GH78 (7): NFE52_16125 [WWE53263.1]; NFE52_09515 [WWE56543.1]; NFE52_09935 [WWE56626.1]; NFE52_09945 [WWE56628.1]; NFE52_16035 [WWE53248.1]; NFE52_07445 [WWE56153.1]; NFE52_07450 [WWE56154.1]
GH78+GH33 (1): NFE52_16065 [WWE53254.1]
GH84 (1): NFE52_11280 [WWE56886.1]
GH88 (4): NFE52_12605 [WWE52608.1]; NFE52_01220 [WWE55000.1]; NFE52_04090 [WWE55538.1]; NFE52_13195 [WWE52712.1]
GH89 (4): NFE52_11110 [WWE56853.1]; NFE52_05840 [WWE55867.1]; NFE52_14885 [WWE53033.1]; NFE52_02925 [WWE55324.1]
GH92 (20): NFE52_09030 [WWE56448.1]; NFE52_02035 [WWE55150.1]; NFE52_09595 [WWE56559.1]; NFE52_08505 [WWE56971.1]; NFE52_15975 [WWE53238.1]; NFE52_09175 [WWE56476.1]; NFE52_01980 [WWE55139.1]; NFE52_00265 [WWE54817.1]; NFE52_22105 [WWE57053.1]; NFE52_03240 [WWE55382.1]; NFE52_09160 [WWE56473.1]; NFE52_22785 [WWE54497.1]; NFE52_05010 [WWE55712.1]; NFE52_09500 [WWE56540.1]; NFE52_09600 [WWE56560.1]; NFE52_03255 [WWE55384.1]; NFE52_09155 [WWE56472.1]; NFE52_09020 [WWE56446.1]; NFE52_07540 [WWE56171.1]; NFE52_09015 [WWE56445.1]
GH95 (6): NFE52_04985 [WWE55708.1]; NFE52_12610 [WWE52609.1]; NFE52_16080 [WWE57016.1]; NFE52_12640 [WWE52615.1]; NFE52_12765 [WWE52637.1]; NFE52_22145 [WWE54384.1]
GH97 (12): NFE52_02550 [WWE55250.1]; NFE52_00820 [WWE54925.1]; NFE52_12370 [WWE52563.1]; NFE52_13130 [WWE52699.1]; NFE52_22750 [WWE54490.1]; NFE52_05365 [WWE55779.1]; NFE52_12005 [WWE52498.1]; NFE52_17950 [WWE53603.1]; NFE52_02580 [WWE55256.1]; NFE52_04940 [WWE55699.1]; NFE52_02390 [WWE55218.1]; NFE52_04350 [WWE55588.1]
GH99 (1): NFE52_08525 [WWE56353.1]
GH105 (8): NFE52_09675 [WWE56575.1]; NFE52_10180 [WWE56674.1]; NFE52_05960 [WWE56957.1]; NFE52_05850 [WWE55869.1]; NFE52_10190 [WWE56676.1]; NFE52_02470 [WWE55234.1]; NFE52_16075 [WWE53256.1]; NFE52_05980 [WWE55887.1]
GH105+PL33 (1): NFE52_05655 [WWE55831.1]
GH106 (2): NFE52_16245 [WWE53286.1]; NFE52_09875 [WWE56614.1]
GH109 (2): NFE52_10535 [WWE56743.1]; NFE52_10580 [WWE56752.1]
GH110 (2): NFE52_10575 [WWE56751.1]; NFE52_04955 [WWE55702.1]
GH115 (3): NFE52_03290 [WWE55389.1]; NFE52_05835 [WWE55866.1]; NFE52_05670 [WWE55834.1]
GH123 (1): NFE52_06740 [WWE56026.1]
GH125 (2): NFE52_01995 [WWE55142.1]; NFE52_03250 [WWE56931.1]
GH127 (2): NFE52_16115 [WWE53261.1]; NFE52_02540 [WWE55248.1]
GH130 (5): NFE52_05975 [WWE55886.1]; NFE52_15970 [WWE53237.1]; NFE52_02000 [WWE55143.1]; NFE52_09605 [WWE56561.1]; NFE52_05440 [WWE55793.1]
GH133 (1): NFE52_10835 [WWE56799.1]
GH137+GH2+CBM57+CBM97 (1): NFE52_16150 [WWE53268.1]
GH138 (1): NFE52_16145 [WWE53267.1]
GH139 (1): NFE52_16255 [WWE53288.1]
GH140 (1): NFE52_16070 [WWE53255.1]
GH141 (2): NFE52_14330 [WWE52927.1]; NFE52_16120 [WWE53262.1]
GH143+GH142 (1): NFE52_16030 [WWE53247.1]
GH144 (1): NFE52_03035 [WWE55344.1]
GH146 (2): NFE52_13155 [WWE52704.1]; NFE52_14385 [WWE52938.1]
GH147 (1): NFE52_12690 (fragment) [WWE52625.1]
GH154 (2): NFE52_05480 [WWE55800.1]; NFE52_02525 [WWE55245.1]
GH163 (1): NFE52_15960 [WWE53235.1]
GH171 (1): NFE52_24185 [WWE54763.1]
GH182 (1): NFE52_05985 [WWE55888.1]
GH195+GH43 (1): NFE52_22165 [WWE54388.1]
GHnc (2): NFE52_22120 [WWE54379.1]; NFE52_00830 [WWE54927.1]
GT1 (1): NFE52_13835 [WWE52830.1]
GT2 (30): NFE52_21470 [WWE54257.1]; NFE52_03875 [WWE55498.1]; NFE52_14580 [WWE52976.1]; NFE52_02435 [WWE55227.1]; NFE52_21475 [WWE54258.1]; NFE52_14590 [WWE52978.1]; NFE52_03995 [WWE55520.1]; NFE52_00045 [WWE54776.1]; NFE52_05675 [WWE55835.1]; NFE52_21455 [WWE54254.1]; NFE52_03975 [WWE55516.1]; NFE52_19620 [WWE53908.1]; NFE52_03970 [WWE55515.1]; NFE52_15510 [WWE53148.1]; NFE52_21495 [WWE54262.1]; NFE52_21845 [WWE54327.1]; NFE52_21480 [WWE54259.1]; NFE52_21805 [WWE54321.1]; NFE52_03925 [WWE55507.1]; NFE52_03960 [WWE55513.1]; NFE52_19650 [WWE53913.1]; NFE52_10735 [WWE56779.1]; NFE52_13920 [WWE52847.1]; NFE52_15515 [WWE53149.1]; NFE52_15440 [WWE53134.1]; NFE52_12315 [WWE52553.1]; NFE52_02770 [WWE55293.1]; NFE52_19665 [WWE53916.1]; NFE52_15430 [WWE53132.1]; NFE52_15465 [WWE53139.1]
GT2+GTnc (1): NFE52_04000 [WWE55521.1]
GT3 (1): NFE52_19375 [WWE53867.1]
GT4 (28): NFE52_10730 [WWE56778.1]; NFE52_18485 [WWE53695.1]; NFE52_17525 [WWE53524.1]; NFE52_10740 [WWE56780.1]; NFE52_19655 [WWE53914.1]; NFE52_17505 [WWE53520.1]; NFE52_17470 [WWE53515.1]; NFE52_03985 [WWE55518.1]; NFE52_17510 [WWE53521.1]; NFE52_15080 (fragment) [WWE53068.1]; NFE52_00030 [WWE54773.1]; NFE52_17520 [WWE53523.1]; NFE52_03980 [WWE55517.1]; NFE52_05725 [WWE55845.1]; NFE52_05715 [WWE55843.1]; NFE52_21835 [WWE54326.1]; NFE52_13875 (fragment) [WWE52838.1]; NFE52_05680 [WWE55836.1]; NFE52_10840 [WWE56800.1]; NFE52_14575 [WWE52975.1]; NFE52_01500 [WWE55049.1]; NFE52_15445 [WWE53135.1]; NFE52_01510 [WWE55051.1]; NFE52_15065 [WWE53065.1]; NFE52_19695 [WWE53922.1]; NFE52_18450 [WWE53689.1]; NFE52_03990 [WWE55519.1]; NFE52_14565 [WWE52973.1]
GT5 (1): NFE52_10855 (fragment) [WWE56803.1]
GT14 (1): NFE52_03935 [WWE55508.1]
GT19 (1): NFE52_09290 (LpxB) [WWE56499.1]
GT26 (1): NFE52_15085 [WWE53069.1]
GT28 (1): NFE52_03585 (MurG) [WWE55442.1]
GT30 (1): NFE52_06760 [WWE56030.1]
GT32 (3): NFE52_02020 [WWE55147.1]; NFE52_02025 [WWE55148.1]; NFE52_21460 [WWE54255.1]
GT35 (1): NFE52_19370 [WWE53866.1]
GT51 (4): NFE52_17650 [WWE53547.1]; NFE52_08195 [WWE56295.1]; NFE52_13550 (PbpC) [WWE52775.1]; NFE52_15365 (MtgA) [WWE53120.1]
GT101 (1): NFE52_15450 [WWE53136.1]
GT119 (2): NFE52_01830 (RodA) [WWE55109.1]; NFE52_03580 [WWE55441.1]
GT121 (2): NFE52_03225 [WWE55379.1]; NFE52_03150 [WWE55366.1]
GT122 (2): NFE52_21465 [WWE54256.1]; NFE52_14560 [WWE52972.1]
GT129 (1): NFE52_19660 (fragment) [WWE53915.1]
GTnc (5): NFE52_14570 [WWE52974.1]; NFE52_20590 [WWE54091.1]; NFE52_04015 [WWE55524.1]; NFE52_01425 [WWE55034.1]; NFE52_15470 [WWE53140.1]
PL1 (5): NFE52_09730 [WWE56586.1]; NFE52_09710 [WWE56582.1]; NFE52_16270 [WWE53291.1]; NFE52_16015 [WWE53244.1]; NFE52_09715 [WWE56583.1]
PL8 (4): NFE52_05650 [WWE56951.1]; NFE52_04080 [WWE55537.1]; NFE52_12615 [WWE52610.1]; NFE52_04205 [WWE55559.1]
PL9 (2): NFE52_10225 [WWE56683.1]; NFE52_10160 [WWE56670.1]
PL10 (1): NFE52_00500 (PelA) [WWE54863.1]
PL11 (2): NFE52_09925 [WWE56624.1]; NFE52_10185 [WWE56675.1]
PL12 (2): NFE52_12600 [WWE52607.1]; NFE52_12635 [WWE52614.1]
PL13 (1): NFE52_12705 [WWE52627.1]
PL15 (1): NFE52_12575 [WWE52602.1]
PL26 (1): NFE52_10170 [WWE56672.1]
PL27 (1): NFE52_13970 [WWE57005.1]
PL29 (1): NFE52_04190 [WWE55556.1]
PL33 (1): NFE52_11360 [WWE56900.1]
PL40 (1): NFE52_13100 [WWE52695.1]
PL42 (1): NFE52_02475 [WWE55235.1]
CE2 (1): NFE52_14850 [WWE53027.1]
CE4 (1): NFE52_04575 [WWE55630.1]
CE7 (1): NFE52_07440 [WWE56152.1]
CE8 (1): NFE52_09680 [WWE56576.1]
CE9 (3): NFE52_17985 (NagA) [WWE53609.1]; NFE52_17990 (NagA) [WWE53610.1]; NFE52_02935 (NagA) [WWE55326.1]
CE11 (1): NFE52_10335 [WWE56705.1]
CE12 (1): NFE52_09895 [WWE56618.1]
CE12+CE12 (1): NFE52_10175 [WWE56673.1]
CE12+CE8 (1): NFE52_09685 [WWE56577.1]
CE19 (1): NFE52_16045 [WWE53250.1]
CE20 (9): NFE52_16250 [WWE53287.1]; NFE52_22155 [WWE54386.1]; NFE52_05000 [WWE55710.1]; NFE52_05035 [WWE55717.1]; NFE52_14925 [WWE53039.1]; NFE52_04900 [WWE55691.1]; NFE52_14840 [WWE53025.1]; NFE52_09590 [WWE56558.1]; NFE52_02895 [WWE55318.1]
CEnc (2): NFE52_02840 [WWE55307.1]; NFE52_10210 [WWE56680.1]
CBM6 (1): NFE52_13110 [WWE56998.1]
CBM13+GH2 (1): NFE52_00225 [WWE57069.1]
CBM20+CBM20+GH77 (1): NFE52_00020 [WWE54771.1]
CBM32 (9): NFE52_09330 [WWE56506.1]; NFE52_09795 [WWE56599.1]; NFE52_00790 [WWE54919.1]; NFE52_05515 [WWE55806.1]; NFE52_09005 [WWE56443.1]; NFE52_00240 [WWE54812.1]; NFE52_05360 [WWE55778.1]; NFE52_16990 [WWE53430.1]; NFE52_05510 [WWE55805.1]
CBM50 (2): NFE52_16745 [WWE53385.1]; NFE52_08835 [WWE56411.1]
CBM50+CBM50+CBM50 (1): NFE52_18665 [WWE53729.1]
CBM62 (1): NFE52_10015 [WWE56642.1]
CBM93+GH33 (1): NFE52_14975 [WWE53048.1]
CBMnc (8): NFE52_10695 [WWE56771.1]; NFE52_10060 [WWE56651.1]; NFE52_18055 [WWE53617.1]; NFE52_10685 [WWE56769.1]; NFE52_10795 [WWE56791.1]; NFE52_10540 [WWE56744.1]; NFE52_03180 [WWE55371.1]; NFE52_22135 [WWE54382.1]

This is Bacteroides thetaiotaomicron B2.